# Nucleocytoplasmic transport - Polypterus senegalus (gray bichir)
KEGG pathway psex03013
Organism: Polypterus senegalus (gray bichir) (Eukaryotes > Animals > Fishes > other Actinopterygii)
The steps and any description are KEGG's general ones. This genome's genes are matched to them by orthology.
Class: Genetic Information Processing > Translation

The exchange of molecules between the nucleus and cytoplasm is mediated through nuclear pore complexes (NPCs) embedded in the nuclear envelope. The NPC is composed of highly conserved, distinct structural modules: the inner pore ring, the cytoplasmic and nuclear rings as well as the cytoplasmic filaments and the nuclear basket. Nuclear transport receptors (e.g. importins and exportins) mediate translocation of cargos through the NPC. Cargo proteins harbouring a nuclear export signal (NES) bind to exportins and Ran-GTP to form an export complex in the nucleoplasm. Nuclear export of bulk mRNA is provided by the non-karyopherin transport proteins TAP-p15 in a Ran-GTP-independent manner. Several EJC factors are known to function in mRNA export.

## Genes
  120514258: elongation factor 1-alpha [K03231]
  eef1a1a (120516753): elongation factor 1-alpha [K03231]
  120517559: elongation factor 1-alpha [K03231]
  120517902: elongation factor 1-alpha [K03231]
  eef1a1l3 (120529806): elongation factor 1-alpha [K03231]
  senp2 (120531181): sentrin-specific protease 2 (axin associating molecule) [K03345; EC 3.4.22.68]
  nmd3 (120531355): 60S ribosomal export protein NMD3 [K07562]
  ran (120538097): GTP-binding nuclear protein Ran [K07936]
  120540899: GTP-binding nuclear protein Ran [K07936]
  tprb (120514933): nucleoprotein TPR [K09291]
  120542382: SUMO-conjugating enzyme UBC9-B [K10577]
  sumo2a (120517549): small ubiquitin-related modifier [K12160]
  120531134: small ubiquitin-related modifier [K12160]
  sumo1 (120531939): small ubiquitin-related modifier [K12160]
  ranbp2 (120522840): E3 SUMO-protein ligase RanBP2 [K12172; EC 2.3.2.-]
  ddx39b (120539017): ATP-dependent RNA helicase UAP56/SUB2 [K12812; EC 5.6.2.7]
  rbm8a (120527621): RNA-binding protein 8A [K12876]
  magoh (120514960): protein mago nashi [K12877]
  thoc1 (120530312): THO complex subunit 1 [K12878]
  thoc2 (120537397): THO complex subunit 2 [K12879]
  thoc3 (120542866): THO complex subunit 3 [K12880]
  alyref (120517144): THO complex subunit 4 [K12881]
  ncbp1 (120532251): nuclear cap-binding protein subunit 1 [K12882]
  ncbp2 (120532372): nuclear cap-binding protein subunit 2 [K12883]
  eif4a3 (120516462): ATP-dependent RNA helicase [K13025; EC 5.6.2.7]
  pnn (120518428): pinin [K13114]
  snupn (120541750): snurportin-1 [K13151]
  thoc5 (120541032): THO complex subunit 5 [K13174]
  thoc6 (120536596): THO complex subunit 6 [K13175]
  thoc7 (120540442): THO complex subunit 7 [K13176]
  sec13 (120540717): protein transport protein SEC13 [K14004]
  nxf1b (120533775): nuclear RNA export factor [K14284]
  nxt2 (120537129): NTF2-related export protein 1/2 [K14285]
  xpot (120539412): exportin-T [K14288]
  120516375: exportin-5 [K14289]
  120516852: exportin-1 [K14290]
  phax (120532725): phosphorylated adapter RNA export protein [K14291]
  kpnb1 (120518166): importin subunit beta-1 [K14293]
  pym1 (120525216): partner of Y14 and mago [K14294]
  nup50 (120539675): nuclear pore complex protein Nup50 [K14295]
  nup153 (120516073): nuclear pore complex protein Nup153 [K14296]
  nup98 (120523958): nuclear pore complex protein Nup98-Nup96 [K14297]
  rae1 (120514804): mRNA export factor [K14298]
  seh1l (120516447): nucleoporin SEH1 [K14299]
  nup133 (120525715): nuclear pore complex protein Nup133 [K14300]
  nup107 (120539578): nuclear pore complex protein Nup107 [K14301]
  nup37 (120534259): nuclear pore complex protein Nup37 [K14302]
  nup160 (120530088): nuclear pore complex protein Nup160 [K14303]
  nup85 (120517863): nuclear pore complex protein Nup85 [K14304]
  nup43 (120525318): nuclear pore complex protein Nup43 [K14305]
  nup62l (120537174): nuclear pore complex protein Nup62 [K14306]
  nup58 (120523828): nucleoporin p58/p45 [K14307]
  nup54 (120527403): nuclear pore complex protein Nup54 [K14308]
  nup93 (120535266): nuclear pore complex protein Nup93 [K14309]
  nup205 (120539692): nuclear pore complex protein Nup205 [K14310]
  nup188 (120535057): nuclear pore complex protein Nup188 [K14311]
  nup155 (120527353): nuclear pore complex protein Nup155 [K14312]
  nup35 (120531895): nuclear pore complex protein Nup53 [K14313]
  nup210 (120540292): nuclear pore complex protein Nup210 [K14314]
  120540473: nuclear pore complex protein Nup210 [K14314]
  ndc1 (120514585): nucleoporin NDC1 [K14315]
  pom121 (120531453): nuclear pore complex protein Nup121 [K14316]
  nup214 (120536051): nuclear pore complex protein Nup214 [K14317]
  nup88 (120531312): nuclear pore complex protein Nup88 [K14318]
  120536918: Ran GTPase-activating protein 1 [K14319]
  aaas (120524933): aladin [K14320]
  casc3 (120517174): protein CASC3 [K14323]
  sap18 (120523059): histone deacetylase complex subunit SAP18 [K14324]
  120542424: RNA-binding protein with serine-rich domain 1 [K14325]
  upf1 (120537556): regulator of nonsense transcripts 1 [K14326; EC 5.6.2.5, 5.6.2.3]
  upf2 (120534054): regulator of nonsense transcripts 2 [K14327]
  upf3a (120523452): regulator of nonsense transcripts 3 [K14328]
  upf3b (120537276): regulator of nonsense transcripts 3 [K14328]
  120518113: importin subunit alpha-6/7 [K15042]
  kpna5 (120525382): importin subunit alpha-6/7 [K15042]
  kpna2 (120518033): importin subunit alpha-1/8 [K15043]
  120543142: importin subunit alpha-1/8 [K15043]
  tnpo3 (120534125): transportin-3 [K15436]
  cse1l (120514490): exportin-2 (importin alpha re-exporter) [K18423]
  xpo7 (120539479): exportin-7 [K18460]
  120530919: ATP-dependent RNA helicase DDX19/DBP5 [K18655; EC 5.6.2.7]
  gle1 (120536026): nucleoporin GLE1 [K18723]
  120540028: transportin-2 [K18727]
  tnpo1 (120532452): transportin-1 [K18752]
  ipo8 (120534341): importin-8 [K18755]
  ipo4 (120525374): importin-4 [K20221]
  ipo5 (120523804): importin-5 [K20222]
  ipo7 (120525666): importin-7 [K20223]
  ipo9 (120526302): importin-9 [K20224]
  tmem33 (120527674): transmembrane protein 33 [K20724]
  kpna3 (120523511): importin subunit alpha-4/3 [K23583]
  kpna4 (120531319): importin subunit alpha-4/3 [K23583]
  kpna1 (120523129): importin subunit alpha-5 [K23940]
  ahctf1 (120526007): protein ELYS [K25129]
  ipo11 (120532578): importin-11 [K25201]
  xpo4 (120523057): exportin-4 [K25203]
  xpo6 (120542273): exportin-6 [K25204]
